Organism: Oropetium thomaeum
Source: MapMan bin assignment (PLAZA 5.0)

Genes assigned to this bin (1):
- Ot_Chr1_g21749

MapMan bin: RNA processing > organelle machinery > RNA modification > C-to-U RNA editing > PPR-type RNA editing factor activities > RNA editing factor (MEF25)
Identifier: 16.11.3.3.4.30
Parent bin: RNA processing > organelle machinery > RNA modification > C-to-U RNA editing > PPR-type RNA editing factor activities
